Myo-inositol degradation into D-glucuronate in Lepidopterella palustris CBS 459.81

Class: Polyol metabolism. Proteins placed by automatic annotation (unreviewed entries).

Sub-pathway: D-glucuronate from myo-inositol
Step 1 of 1: inositol oxygenase (EC 1.13.99.1). Genes: K432DRAFT_429468 (A0A8E2E183)
  myo-inositol + O2 = D-glucuronate + H2O + H(+) [RHEA:23696]
